Proline biosynthesis in Atopobium oral taxon 416 W9116

Genome GCF_018128285.1 (Actinomycetota); 3 of 4 orthologous groups present.

- ProB, Glutamate 5-kinase (COG0263; EC 2.7.2.11): J4859_RS09535 (WP_249113585.1, 371 aa)
  L-glutamate + ATP = L-glutamyl 5-phosphate + ADP
- ProA, Gamma-glutamyl phosphate reductase (COG0014; EC 1.2.1.41): J4859_RS02925 (WP_249113730.1, 436 aa)
  L-glutamate 5-semialdehyde + phosphate + NADP(+) = L-glutamyl 5-phosphate + NADPH + H(+)
- ProC, Pyrroline-5-carboxylate reductase (COG0345; EC 1.5.1.2): J4859_RS02895 (WP_212332656.1, 260 aa), J4859_RS12995 (WP_249113648.1, 71 aa), J4859_RS13000 (WP_212330376.1, 112 aa)
  (1) L-proline + NAD(+) = (S)-1-pyrroline-5-carboxylate + NADH + 2 H(+). (2) L-proline + NADP(+) = (S)-1-pyrroline-5-carboxylate + NADPH + 2 H(+)
Not found in this genome: OCDMu (COG2423)
